Organism: Triticum turgidum
Source: MapMan bin assignment (PLAZA 5.0)

Genes assigned to this bin (6):
TRITD3Av1G167820, TRITD3Bv1G146040, TRITD6Av1G086550, TRITD6Bv1G094420, TRITD7Av1G196310, TRITD7Bv1G149320

MapMan bin: Solute transport > primary active transport > V-type ATPase complex > peripheral V1 subcomplex > subunit B
Identifier: 24.1.1.2.2
Parent bin: Solute transport > primary active transport > V-type ATPase complex > peripheral V1 subcomplex
